# HL.SW.v1.0.G002952 targets (part 1 of 2)

Organism: Humulus lupulus
Source: PlantRegMap
Method: promoter scan with the factor's binding motif, no further support

Genes with the motif in their promoter (1664):
HL.SW.v1.0.G000029, HL.SW.v1.0.G000062, HL.SW.v1.0.G000092, HL.SW.v1.0.G000117, HL.SW.v1.0.G000136, HL.SW.v1.0.G000258, HL.SW.v1.0.G000261, HL.SW.v1.0.G000296, HL.SW.v1.0.G000302, HL.SW.v1.0.G000310, HL.SW.v1.0.G000357, HL.SW.v1.0.G000360, HL.SW.v1.0.G000372, HL.SW.v1.0.G000434, HL.SW.v1.0.G000447, HL.SW.v1.0.G000453, HL.SW.v1.0.G000454, HL.SW.v1.0.G000509, HL.SW.v1.0.G000520, HL.SW.v1.0.G000559, HL.SW.v1.0.G000574, HL.SW.v1.0.G000597, HL.SW.v1.0.G000628, HL.SW.v1.0.G000686, HL.SW.v1.0.G000720,
HL.SW.v1.0.G000726, HL.SW.v1.0.G000740, HL.SW.v1.0.G000755, HL.SW.v1.0.G000790, HL.SW.v1.0.G000822, HL.SW.v1.0.G000870, HL.SW.v1.0.G000901, HL.SW.v1.0.G000915, HL.SW.v1.0.G001029, HL.SW.v1.0.G001060, HL.SW.v1.0.G001189, HL.SW.v1.0.G001226, HL.SW.v1.0.G001231, HL.SW.v1.0.G001274, HL.SW.v1.0.G001285, HL.SW.v1.0.G001288, HL.SW.v1.0.G001289, HL.SW.v1.0.G001339, HL.SW.v1.0.G001344, HL.SW.v1.0.G001357, HL.SW.v1.0.G001380, HL.SW.v1.0.G001387, HL.SW.v1.0.G001392, HL.SW.v1.0.G001409, HL.SW.v1.0.G001504,
HL.SW.v1.0.G001587, HL.SW.v1.0.G001595, HL.SW.v1.0.G001600, HL.SW.v1.0.G001629, HL.SW.v1.0.G001659, HL.SW.v1.0.G001665, HL.SW.v1.0.G001797, HL.SW.v1.0.G001811, HL.SW.v1.0.G001828, HL.SW.v1.0.G001862, HL.SW.v1.0.G001865, HL.SW.v1.0.G001870, HL.SW.v1.0.G001919, HL.SW.v1.0.G001923, HL.SW.v1.0.G001952, HL.SW.v1.0.G001958, HL.SW.v1.0.G002087, HL.SW.v1.0.G002120, HL.SW.v1.0.G002158, HL.SW.v1.0.G002163, HL.SW.v1.0.G002165, HL.SW.v1.0.G002185, HL.SW.v1.0.G002187, HL.SW.v1.0.G002202, HL.SW.v1.0.G002208,
HL.SW.v1.0.G002223, HL.SW.v1.0.G002280, HL.SW.v1.0.G002312, HL.SW.v1.0.G002419, HL.SW.v1.0.G002428, HL.SW.v1.0.G002448, HL.SW.v1.0.G002474, HL.SW.v1.0.G002603, HL.SW.v1.0.G002647, HL.SW.v1.0.G002674, HL.SW.v1.0.G002687, HL.SW.v1.0.G002708, HL.SW.v1.0.G002743, HL.SW.v1.0.G002744, HL.SW.v1.0.G002768, HL.SW.v1.0.G002770, HL.SW.v1.0.G002841, HL.SW.v1.0.G002847, HL.SW.v1.0.G002889, HL.SW.v1.0.G002928, HL.SW.v1.0.G002943, HL.SW.v1.0.G002956, HL.SW.v1.0.G002965, HL.SW.v1.0.G002966, HL.SW.v1.0.G003015,
HL.SW.v1.0.G003063, HL.SW.v1.0.G003089, HL.SW.v1.0.G003155, HL.SW.v1.0.G003158, HL.SW.v1.0.G003168, HL.SW.v1.0.G003199, HL.SW.v1.0.G003200, HL.SW.v1.0.G003224, HL.SW.v1.0.G003327, HL.SW.v1.0.G003391, HL.SW.v1.0.G003404, HL.SW.v1.0.G003405, HL.SW.v1.0.G003415, HL.SW.v1.0.G003471, HL.SW.v1.0.G003554, HL.SW.v1.0.G003584, HL.SW.v1.0.G003588, HL.SW.v1.0.G003603, HL.SW.v1.0.G003608, HL.SW.v1.0.G003612, HL.SW.v1.0.G003663, HL.SW.v1.0.G003669, HL.SW.v1.0.G003690, HL.SW.v1.0.G003697, HL.SW.v1.0.G003718,
HL.SW.v1.0.G003749, HL.SW.v1.0.G003763, HL.SW.v1.0.G003768, HL.SW.v1.0.G003785, HL.SW.v1.0.G003808, HL.SW.v1.0.G003825, HL.SW.v1.0.G003827, HL.SW.v1.0.G003828, HL.SW.v1.0.G003881, HL.SW.v1.0.G003969, HL.SW.v1.0.G003983, HL.SW.v1.0.G003988, HL.SW.v1.0.G004015, HL.SW.v1.0.G004124, HL.SW.v1.0.G004131, HL.SW.v1.0.G004152, HL.SW.v1.0.G004181, HL.SW.v1.0.G004187, HL.SW.v1.0.G004192, HL.SW.v1.0.G004203, HL.SW.v1.0.G004239, HL.SW.v1.0.G004264, HL.SW.v1.0.G004265, HL.SW.v1.0.G004280, HL.SW.v1.0.G004287,
HL.SW.v1.0.G004328, HL.SW.v1.0.G004347, HL.SW.v1.0.G004355, HL.SW.v1.0.G004422, HL.SW.v1.0.G004442, HL.SW.v1.0.G004457, HL.SW.v1.0.G004674, HL.SW.v1.0.G004697, HL.SW.v1.0.G004704, HL.SW.v1.0.G004705, HL.SW.v1.0.G004736, HL.SW.v1.0.G004758, HL.SW.v1.0.G004761, HL.SW.v1.0.G004782, HL.SW.v1.0.G004785, HL.SW.v1.0.G004813, HL.SW.v1.0.G004821, HL.SW.v1.0.G004871, HL.SW.v1.0.G004884, HL.SW.v1.0.G004885, HL.SW.v1.0.G004888, HL.SW.v1.0.G004953, HL.SW.v1.0.G004964, HL.SW.v1.0.G004979, HL.SW.v1.0.G004991,
HL.SW.v1.0.G005055, HL.SW.v1.0.G005115, HL.SW.v1.0.G005129, HL.SW.v1.0.G005136, HL.SW.v1.0.G005163, HL.SW.v1.0.G005173, HL.SW.v1.0.G005176, HL.SW.v1.0.G005213, HL.SW.v1.0.G005229, HL.SW.v1.0.G005241, HL.SW.v1.0.G005303, HL.SW.v1.0.G005315, HL.SW.v1.0.G005365, HL.SW.v1.0.G005444, HL.SW.v1.0.G005477, HL.SW.v1.0.G005492, HL.SW.v1.0.G005507, HL.SW.v1.0.G005545, HL.SW.v1.0.G005611, HL.SW.v1.0.G005613, HL.SW.v1.0.G005619, HL.SW.v1.0.G005621, HL.SW.v1.0.G005643, HL.SW.v1.0.G005666, HL.SW.v1.0.G005715,
HL.SW.v1.0.G005748, HL.SW.v1.0.G005766, HL.SW.v1.0.G005775, HL.SW.v1.0.G005920, HL.SW.v1.0.G005931, HL.SW.v1.0.G005941, HL.SW.v1.0.G005957, HL.SW.v1.0.G005959, HL.SW.v1.0.G005968, HL.SW.v1.0.G006026, HL.SW.v1.0.G006043, HL.SW.v1.0.G006063, HL.SW.v1.0.G006082, HL.SW.v1.0.G006130, HL.SW.v1.0.G006159, HL.SW.v1.0.G006242, HL.SW.v1.0.G006250, HL.SW.v1.0.G006268, HL.SW.v1.0.G006311, HL.SW.v1.0.G006321, HL.SW.v1.0.G006337, HL.SW.v1.0.G006342, HL.SW.v1.0.G006371, HL.SW.v1.0.G006474, HL.SW.v1.0.G006550,
HL.SW.v1.0.G006626, HL.SW.v1.0.G006647, HL.SW.v1.0.G006761, HL.SW.v1.0.G006793, HL.SW.v1.0.G006816, HL.SW.v1.0.G006826, HL.SW.v1.0.G006834, HL.SW.v1.0.G006856, HL.SW.v1.0.G006872, HL.SW.v1.0.G006901, HL.SW.v1.0.G006913, HL.SW.v1.0.G006945, HL.SW.v1.0.G006947, HL.SW.v1.0.G006998, HL.SW.v1.0.G007002, HL.SW.v1.0.G007018, HL.SW.v1.0.G007123, HL.SW.v1.0.G007176, HL.SW.v1.0.G007181, HL.SW.v1.0.G007183, HL.SW.v1.0.G007275, HL.SW.v1.0.G007285, HL.SW.v1.0.G007321, HL.SW.v1.0.G007331, HL.SW.v1.0.G007349,
HL.SW.v1.0.G007377, HL.SW.v1.0.G007388, HL.SW.v1.0.G007434, HL.SW.v1.0.G007448, HL.SW.v1.0.G007474, HL.SW.v1.0.G007501, HL.SW.v1.0.G007511, HL.SW.v1.0.G007540, HL.SW.v1.0.G007542, HL.SW.v1.0.G007554, HL.SW.v1.0.G007589, HL.SW.v1.0.G007607, HL.SW.v1.0.G007629, HL.SW.v1.0.G007634, HL.SW.v1.0.G007638, HL.SW.v1.0.G007654, HL.SW.v1.0.G007669, HL.SW.v1.0.G007674, HL.SW.v1.0.G007683, HL.SW.v1.0.G007716, HL.SW.v1.0.G007765, HL.SW.v1.0.G007811, HL.SW.v1.0.G007835, HL.SW.v1.0.G007837, HL.SW.v1.0.G007918,
HL.SW.v1.0.G007926, HL.SW.v1.0.G007958, HL.SW.v1.0.G007994, HL.SW.v1.0.G008000, HL.SW.v1.0.G008024, HL.SW.v1.0.G008031, HL.SW.v1.0.G008055, HL.SW.v1.0.G008112, HL.SW.v1.0.G008116, HL.SW.v1.0.G008137, HL.SW.v1.0.G008181, HL.SW.v1.0.G008271, HL.SW.v1.0.G008299, HL.SW.v1.0.G008370, HL.SW.v1.0.G008372, HL.SW.v1.0.G008377, HL.SW.v1.0.G008381, HL.SW.v1.0.G008444, HL.SW.v1.0.G008445, HL.SW.v1.0.G008475, HL.SW.v1.0.G008482, HL.SW.v1.0.G008487, HL.SW.v1.0.G008502, HL.SW.v1.0.G008561, HL.SW.v1.0.G008570,
HL.SW.v1.0.G008643, HL.SW.v1.0.G008665, HL.SW.v1.0.G008692, HL.SW.v1.0.G008697, HL.SW.v1.0.G008759, HL.SW.v1.0.G008783, HL.SW.v1.0.G008786, HL.SW.v1.0.G008799, HL.SW.v1.0.G008888, HL.SW.v1.0.G008892, HL.SW.v1.0.G008896, HL.SW.v1.0.G008909, HL.SW.v1.0.G008951, HL.SW.v1.0.G008984, HL.SW.v1.0.G009004, HL.SW.v1.0.G009050, HL.SW.v1.0.G009065, HL.SW.v1.0.G009071, HL.SW.v1.0.G009078, HL.SW.v1.0.G009147, HL.SW.v1.0.G009148, HL.SW.v1.0.G009149, HL.SW.v1.0.G009150, HL.SW.v1.0.G009165, HL.SW.v1.0.G009169,
HL.SW.v1.0.G009212, HL.SW.v1.0.G009238, HL.SW.v1.0.G009270, HL.SW.v1.0.G009362, HL.SW.v1.0.G009372, HL.SW.v1.0.G009381, HL.SW.v1.0.G009399, HL.SW.v1.0.G009437, HL.SW.v1.0.G009496, HL.SW.v1.0.G009534, HL.SW.v1.0.G009537, HL.SW.v1.0.G009584, HL.SW.v1.0.G009603, HL.SW.v1.0.G009614, HL.SW.v1.0.G009626, HL.SW.v1.0.G009681, HL.SW.v1.0.G009714, HL.SW.v1.0.G009731, HL.SW.v1.0.G009742, HL.SW.v1.0.G009764, HL.SW.v1.0.G009784, HL.SW.v1.0.G009799, HL.SW.v1.0.G009811, HL.SW.v1.0.G009834, HL.SW.v1.0.G009892,
HL.SW.v1.0.G009900, HL.SW.v1.0.G009918, HL.SW.v1.0.G010024, HL.SW.v1.0.G010026, HL.SW.v1.0.G010030, HL.SW.v1.0.G010034, HL.SW.v1.0.G010065, HL.SW.v1.0.G010097, HL.SW.v1.0.G010110, HL.SW.v1.0.G010117, HL.SW.v1.0.G010125, HL.SW.v1.0.G010128, HL.SW.v1.0.G010177, HL.SW.v1.0.G010279, HL.SW.v1.0.G010311, HL.SW.v1.0.G010320, HL.SW.v1.0.G010328, HL.SW.v1.0.G010407, HL.SW.v1.0.G010490, HL.SW.v1.0.G010517, HL.SW.v1.0.G010523, HL.SW.v1.0.G010526, HL.SW.v1.0.G010528, HL.SW.v1.0.G010537, HL.SW.v1.0.G010568,
HL.SW.v1.0.G010573, HL.SW.v1.0.G010621, HL.SW.v1.0.G010640, HL.SW.v1.0.G010648, HL.SW.v1.0.G010663, HL.SW.v1.0.G010665, HL.SW.v1.0.G010720, HL.SW.v1.0.G010726, HL.SW.v1.0.G010786, HL.SW.v1.0.G010807, HL.SW.v1.0.G010819, HL.SW.v1.0.G010835, HL.SW.v1.0.G010952, HL.SW.v1.0.G010962, HL.SW.v1.0.G010965, HL.SW.v1.0.G010974, HL.SW.v1.0.G010992, HL.SW.v1.0.G011034, HL.SW.v1.0.G011035, HL.SW.v1.0.G011061, HL.SW.v1.0.G011082, HL.SW.v1.0.G011104, HL.SW.v1.0.G011112, HL.SW.v1.0.G011113, HL.SW.v1.0.G011222,
HL.SW.v1.0.G011225, HL.SW.v1.0.G011270, HL.SW.v1.0.G011271, HL.SW.v1.0.G011272, HL.SW.v1.0.G011293, HL.SW.v1.0.G011307, HL.SW.v1.0.G011317, HL.SW.v1.0.G011318, HL.SW.v1.0.G011319, HL.SW.v1.0.G011407, HL.SW.v1.0.G011408, HL.SW.v1.0.G011474, HL.SW.v1.0.G011501, HL.SW.v1.0.G011524, HL.SW.v1.0.G011577, HL.SW.v1.0.G011597, HL.SW.v1.0.G011648, HL.SW.v1.0.G011720, HL.SW.v1.0.G011721, HL.SW.v1.0.G011724, HL.SW.v1.0.G011741, HL.SW.v1.0.G011758, HL.SW.v1.0.G011768, HL.SW.v1.0.G011770, HL.SW.v1.0.G011774,
HL.SW.v1.0.G011814, HL.SW.v1.0.G011838, HL.SW.v1.0.G011839, HL.SW.v1.0.G011871, HL.SW.v1.0.G011874, HL.SW.v1.0.G011891, HL.SW.v1.0.G011906, HL.SW.v1.0.G011953, HL.SW.v1.0.G011995, HL.SW.v1.0.G011997, HL.SW.v1.0.G012006, HL.SW.v1.0.G012010, HL.SW.v1.0.G012077, HL.SW.v1.0.G012213, HL.SW.v1.0.G012217, HL.SW.v1.0.G012218, HL.SW.v1.0.G012224, HL.SW.v1.0.G012287, HL.SW.v1.0.G012318, HL.SW.v1.0.G012386, HL.SW.v1.0.G012421, HL.SW.v1.0.G012424, HL.SW.v1.0.G012433, HL.SW.v1.0.G012452, HL.SW.v1.0.G012510,
HL.SW.v1.0.G012522, HL.SW.v1.0.G012562, HL.SW.v1.0.G012572, HL.SW.v1.0.G012605, HL.SW.v1.0.G012625, HL.SW.v1.0.G012656, HL.SW.v1.0.G012676, HL.SW.v1.0.G012678, HL.SW.v1.0.G012739, HL.SW.v1.0.G012784, HL.SW.v1.0.G012785, HL.SW.v1.0.G012789, HL.SW.v1.0.G012795, HL.SW.v1.0.G012802, HL.SW.v1.0.G012835, HL.SW.v1.0.G012842, HL.SW.v1.0.G012902, HL.SW.v1.0.G012930, HL.SW.v1.0.G012962, HL.SW.v1.0.G012964, HL.SW.v1.0.G012965, HL.SW.v1.0.G012979, HL.SW.v1.0.G012982, HL.SW.v1.0.G013000, HL.SW.v1.0.G013066,
HL.SW.v1.0.G013076, HL.SW.v1.0.G013077, HL.SW.v1.0.G013130, HL.SW.v1.0.G013162, HL.SW.v1.0.G013172, HL.SW.v1.0.G013192, HL.SW.v1.0.G013212, HL.SW.v1.0.G013213, HL.SW.v1.0.G013233, HL.SW.v1.0.G013234, HL.SW.v1.0.G013260, HL.SW.v1.0.G013300, HL.SW.v1.0.G013337, HL.SW.v1.0.G013373, HL.SW.v1.0.G013381, HL.SW.v1.0.G013407, HL.SW.v1.0.G013419, HL.SW.v1.0.G013450, HL.SW.v1.0.G013511, HL.SW.v1.0.G013536, HL.SW.v1.0.G013599, HL.SW.v1.0.G013615, HL.SW.v1.0.G013645, HL.SW.v1.0.G013652, HL.SW.v1.0.G013689,
HL.SW.v1.0.G013697, HL.SW.v1.0.G013699, HL.SW.v1.0.G013748, HL.SW.v1.0.G013763, HL.SW.v1.0.G013774, HL.SW.v1.0.G013775, HL.SW.v1.0.G013791, HL.SW.v1.0.G013814, HL.SW.v1.0.G013827, HL.SW.v1.0.G013867, HL.SW.v1.0.G013931, HL.SW.v1.0.G013945, HL.SW.v1.0.G014033, HL.SW.v1.0.G014035, HL.SW.v1.0.G014050, HL.SW.v1.0.G014135, HL.SW.v1.0.G014139, HL.SW.v1.0.G014163, HL.SW.v1.0.G014191, HL.SW.v1.0.G014193, HL.SW.v1.0.G014253, HL.SW.v1.0.G014257, HL.SW.v1.0.G014314, HL.SW.v1.0.G014379, HL.SW.v1.0.G014408,
HL.SW.v1.0.G014417, HL.SW.v1.0.G014426, HL.SW.v1.0.G014477, HL.SW.v1.0.G014528, HL.SW.v1.0.G014577, HL.SW.v1.0.G014622, HL.SW.v1.0.G014646, HL.SW.v1.0.G014658, HL.SW.v1.0.G014662, HL.SW.v1.0.G014681, HL.SW.v1.0.G014689, HL.SW.v1.0.G014776, HL.SW.v1.0.G014783, HL.SW.v1.0.G014802, HL.SW.v1.0.G014804, HL.SW.v1.0.G014823, HL.SW.v1.0.G014864, HL.SW.v1.0.G014868, HL.SW.v1.0.G014900, HL.SW.v1.0.G014924, HL.SW.v1.0.G014941, HL.SW.v1.0.G014977, HL.SW.v1.0.G015019, HL.SW.v1.0.G015059, HL.SW.v1.0.G015137,
HL.SW.v1.0.G015154, HL.SW.v1.0.G015232, HL.SW.v1.0.G015235, HL.SW.v1.0.G015308, HL.SW.v1.0.G015312, HL.SW.v1.0.G015337, HL.SW.v1.0.G015339, HL.SW.v1.0.G015365, HL.SW.v1.0.G015382, HL.SW.v1.0.G015396, HL.SW.v1.0.G015402, HL.SW.v1.0.G015413, HL.SW.v1.0.G015515, HL.SW.v1.0.G015534, HL.SW.v1.0.G015567, HL.SW.v1.0.G015588, HL.SW.v1.0.G015660, HL.SW.v1.0.G015720, HL.SW.v1.0.G015772, HL.SW.v1.0.G015779, HL.SW.v1.0.G015788, HL.SW.v1.0.G015833, HL.SW.v1.0.G015838, HL.SW.v1.0.G015842, HL.SW.v1.0.G015886,
HL.SW.v1.0.G015953, HL.SW.v1.0.G015985, HL.SW.v1.0.G016057, HL.SW.v1.0.G016127, HL.SW.v1.0.G016128, HL.SW.v1.0.G016145, HL.SW.v1.0.G016157, HL.SW.v1.0.G016231, HL.SW.v1.0.G016280, HL.SW.v1.0.G016331, HL.SW.v1.0.G016373, HL.SW.v1.0.G016445, HL.SW.v1.0.G016448, HL.SW.v1.0.G016449, HL.SW.v1.0.G016453, HL.SW.v1.0.G016515, HL.SW.v1.0.G016522, HL.SW.v1.0.G016527, HL.SW.v1.0.G016534, HL.SW.v1.0.G016544, HL.SW.v1.0.G016545, HL.SW.v1.0.G016659, HL.SW.v1.0.G016721, HL.SW.v1.0.G016800, HL.SW.v1.0.G016882,
HL.SW.v1.0.G016918, HL.SW.v1.0.G016929, HL.SW.v1.0.G016932, HL.SW.v1.0.G016974, HL.SW.v1.0.G017021, HL.SW.v1.0.G017053, HL.SW.v1.0.G017120, HL.SW.v1.0.G017140, HL.SW.v1.0.G017155, HL.SW.v1.0.G017168, HL.SW.v1.0.G017170, HL.SW.v1.0.G017194, HL.SW.v1.0.G017226, HL.SW.v1.0.G017283, HL.SW.v1.0.G017355, HL.SW.v1.0.G017357, HL.SW.v1.0.G017390, HL.SW.v1.0.G017417, HL.SW.v1.0.G017420, HL.SW.v1.0.G017430, HL.SW.v1.0.G017437, HL.SW.v1.0.G017461, HL.SW.v1.0.G017470, HL.SW.v1.0.G017494, HL.SW.v1.0.G017509,
HL.SW.v1.0.G017520, HL.SW.v1.0.G017563, HL.SW.v1.0.G017580, HL.SW.v1.0.G017630, HL.SW.v1.0.G017661, HL.SW.v1.0.G017679, HL.SW.v1.0.G017702, HL.SW.v1.0.G017782, HL.SW.v1.0.G017816, HL.SW.v1.0.G017847, HL.SW.v1.0.G017857, HL.SW.v1.0.G017858, HL.SW.v1.0.G017877, HL.SW.v1.0.G017891, HL.SW.v1.0.G017980, HL.SW.v1.0.G018000, HL.SW.v1.0.G018034, HL.SW.v1.0.G018047, HL.SW.v1.0.G018054, HL.SW.v1.0.G018055, HL.SW.v1.0.G018065, HL.SW.v1.0.G018073, HL.SW.v1.0.G018114, HL.SW.v1.0.G018128, HL.SW.v1.0.G018133,
HL.SW.v1.0.G018160, HL.SW.v1.0.G018170, HL.SW.v1.0.G018200, HL.SW.v1.0.G018213, HL.SW.v1.0.G018230, HL.SW.v1.0.G018250, HL.SW.v1.0.G018267, HL.SW.v1.0.G018272, HL.SW.v1.0.G018286, HL.SW.v1.0.G018356, HL.SW.v1.0.G018404, HL.SW.v1.0.G018437, HL.SW.v1.0.G018460, HL.SW.v1.0.G018461, HL.SW.v1.0.G018488, HL.SW.v1.0.G018489, HL.SW.v1.0.G018526, HL.SW.v1.0.G018560, HL.SW.v1.0.G018562, HL.SW.v1.0.G018586, HL.SW.v1.0.G018612, HL.SW.v1.0.G018740, HL.SW.v1.0.G018743, HL.SW.v1.0.G018784, HL.SW.v1.0.G018807,
HL.SW.v1.0.G018886, HL.SW.v1.0.G018902, HL.SW.v1.0.G018930, HL.SW.v1.0.G018937, HL.SW.v1.0.G018952, HL.SW.v1.0.G019054, HL.SW.v1.0.G019134, HL.SW.v1.0.G019153, HL.SW.v1.0.G019173, HL.SW.v1.0.G019193, HL.SW.v1.0.G019261, HL.SW.v1.0.G019394, HL.SW.v1.0.G019405, HL.SW.v1.0.G019494, HL.SW.v1.0.G019504, HL.SW.v1.0.G019523, HL.SW.v1.0.G019534, HL.SW.v1.0.G019535, HL.SW.v1.0.G019541, HL.SW.v1.0.G019562, HL.SW.v1.0.G019665, HL.SW.v1.0.G019705, HL.SW.v1.0.G019710, HL.SW.v1.0.G019717, HL.SW.v1.0.G019733,
HL.SW.v1.0.G019742, HL.SW.v1.0.G019779, HL.SW.v1.0.G019785, HL.SW.v1.0.G019809, HL.SW.v1.0.G019838, HL.SW.v1.0.G019929, HL.SW.v1.0.G019951, HL.SW.v1.0.G019979, HL.SW.v1.0.G019997, HL.SW.v1.0.G020022, HL.SW.v1.0.G020028, HL.SW.v1.0.G020035, HL.SW.v1.0.G020196, HL.SW.v1.0.G020226, HL.SW.v1.0.G020237, HL.SW.v1.0.G020240, HL.SW.v1.0.G020259, HL.SW.v1.0.G020286, HL.SW.v1.0.G020312, HL.SW.v1.0.G020345, HL.SW.v1.0.G020349, HL.SW.v1.0.G020364, HL.SW.v1.0.G020381, HL.SW.v1.0.G020386, HL.SW.v1.0.G020389,
HL.SW.v1.0.G020410, HL.SW.v1.0.G020411, HL.SW.v1.0.G020423, HL.SW.v1.0.G020428, HL.SW.v1.0.G020489, HL.SW.v1.0.G020510, HL.SW.v1.0.G020599, HL.SW.v1.0.G020618, HL.SW.v1.0.G020684, HL.SW.v1.0.G020752, HL.SW.v1.0.G020813, HL.SW.v1.0.G020827, HL.SW.v1.0.G020854, HL.SW.v1.0.G020923, HL.SW.v1.0.G020949, HL.SW.v1.0.G020980, HL.SW.v1.0.G020988, HL.SW.v1.0.G020991, HL.SW.v1.0.G021006, HL.SW.v1.0.G021044, HL.SW.v1.0.G021051, HL.SW.v1.0.G021073, HL.SW.v1.0.G021099, HL.SW.v1.0.G021105, HL.SW.v1.0.G021106,
HL.SW.v1.0.G021112, HL.SW.v1.0.G021130, HL.SW.v1.0.G021132, HL.SW.v1.0.G021141, HL.SW.v1.0.G021176, HL.SW.v1.0.G021196, HL.SW.v1.0.G021206, HL.SW.v1.0.G021325, HL.SW.v1.0.G021357, HL.SW.v1.0.G021392, HL.SW.v1.0.G021419, HL.SW.v1.0.G021435, HL.SW.v1.0.G021461, HL.SW.v1.0.G021544, HL.SW.v1.0.G021571, HL.SW.v1.0.G021572, HL.SW.v1.0.G021580, HL.SW.v1.0.G021591, HL.SW.v1.0.G021598, HL.SW.v1.0.G021647, HL.SW.v1.0.G021652, HL.SW.v1.0.G021658, HL.SW.v1.0.G021659, HL.SW.v1.0.G021683, HL.SW.v1.0.G021685,
HL.SW.v1.0.G021691, HL.SW.v1.0.G021759, HL.SW.v1.0.G021816, HL.SW.v1.0.G021860, HL.SW.v1.0.G021991, HL.SW.v1.0.G022010, HL.SW.v1.0.G022083, HL.SW.v1.0.G022085, HL.SW.v1.0.G022094, HL.SW.v1.0.G022113, HL.SW.v1.0.G022132, HL.SW.v1.0.G022142, HL.SW.v1.0.G022155, HL.SW.v1.0.G022205, HL.SW.v1.0.G022328, HL.SW.v1.0.G022344, HL.SW.v1.0.G022364, HL.SW.v1.0.G022365, HL.SW.v1.0.G022376, HL.SW.v1.0.G022384, HL.SW.v1.0.G022392, HL.SW.v1.0.G022432, HL.SW.v1.0.G022515, HL.SW.v1.0.G022529, HL.SW.v1.0.G022547,
HL.SW.v1.0.G022607, HL.SW.v1.0.G022622, HL.SW.v1.0.G022639, HL.SW.v1.0.G022650, HL.SW.v1.0.G022651, HL.SW.v1.0.G022655, HL.SW.v1.0.G022692, HL.SW.v1.0.G022716, HL.SW.v1.0.G022753, HL.SW.v1.0.G022854, HL.SW.v1.0.G022901, HL.SW.v1.0.G022948, HL.SW.v1.0.G022996, HL.SW.v1.0.G023015, HL.SW.v1.0.G023035, HL.SW.v1.0.G023041, HL.SW.v1.0.G023097, HL.SW.v1.0.G023139, HL.SW.v1.0.G023140, HL.SW.v1.0.G023157, HL.SW.v1.0.G023193, HL.SW.v1.0.G023279, HL.SW.v1.0.G023300, HL.SW.v1.0.G023305, HL.SW.v1.0.G023331,
HL.SW.v1.0.G023332, HL.SW.v1.0.G023393, HL.SW.v1.0.G023412, HL.SW.v1.0.G023432, HL.SW.v1.0.G023440, HL.SW.v1.0.G023449, HL.SW.v1.0.G023484, HL.SW.v1.0.G023521, HL.SW.v1.0.G023540, HL.SW.v1.0.G023583, HL.SW.v1.0.G023598, HL.SW.v1.0.G023612, HL.SW.v1.0.G023624, HL.SW.v1.0.G023674, HL.SW.v1.0.G023683, HL.SW.v1.0.G023698, HL.SW.v1.0.G023740, HL.SW.v1.0.G023770, HL.SW.v1.0.G023802, HL.SW.v1.0.G023837, HL.SW.v1.0.G023895, HL.SW.v1.0.G023912, HL.SW.v1.0.G023913, HL.SW.v1.0.G023921, HL.SW.v1.0.G023929
